One subsystem of EMBL GEMs Thermogemmatispora carboxidivorans PM5, a genome-scale metabolic model of Thermogemmatispora carboxidivorans PM5: 5 reactions and 3 genes.
The model file names no subsystems; reactions are grouped by the subsystem or pathway that their identifiers have in BiGG, VMH, KEGG or MetaCyc, so a group may be only a fragment of its pathway.

- H2O + Lactose-6-phosphate → D-Glucose + D-Galactose 6-phosphate in the cytosol. 6-phospho-beta-galactosidase, encoded by WP_081838630.1.
- D-Galactose 6-phosphate ⇌ D-Tagatose 6-phosphate in the cytosol. Galactose-6-phosphate isomerase, no gene assigned.
- Alpha-D-Galactose 1-phosphate + H+ + UTP ⇌ Diphosphate + UDPgalactose in the cytosol. Galactose 1 phosphate uridylyltransferase (EC 2.7.7.64), encoded by WP_052888868.1.
- H2O + Tryptophanyl-beta-D-glucuronide → D-Glucuronate + H+ + L-Tryptophan in the cytosol. Beta-glucuronidase (tryptophanyl), encoded by WP_052889589.1.
- L-Tryptophan + UDP-D-glucuronate ⇌ UDP + Tryptophanyl-beta-D-glucuronide in the cytosol. Glucuronosyltransferase (tryptophanyl), no gene assigned.

Genes: WP_081838630.1, WP_052888868.1, WP_052889589.1

Subsystem: Galactose metabolism